One subsystem of Path2Models BMID000000140484, a genome-scale metabolic model of Trichinella spiralis: 1 reaction and 1 gene.
The model assigns no subsystems; reactions are grouped by the KEGG pathway of their KEGG reaction, so a group may be only a fragment of its pathway. Arrows are two-way because the pipeline did not curate directions.

1. 2-Hydroxybutane-1,2,4-tricarboxylate hydro-lyase, EC 4.2.1.114, 4.2.1.36, 4.2.1.79
   H2O + but-1-ene-1,2,4-tricarboxylate <-> (2R)-homocitrate  (intracellular)
   Genes: Tsp_00252

Subsystem: Lysine biosynthesis